C21-steroid hormone metabolism in Passerina amoena

Class: Lipid metabolism. Proteins placed by automatic annotation (unreviewed entries).

Member: cholesterol monooxygenase (side-chain-cleaving) (EC 1.14.15.6). Genes: Cyp11a1_2 (PASAMO_R02549, A0A852DNL8), Cyp11a1_0 (PASAMO_R12431, A0A852DP30)
  6 reduced [adrenodoxin] + cholesterol + 3 O2 + 6 H(+) = 4-methylpentanal + pregnenolone + 6 oxidized [adrenodoxin] + 4 H2O [RHEA:35739]
